D-glycero-D-manno-heptose 7-phosphate biosynthesis in Methylobacterium aquaticum

Class: Carbohydrate biosynthesis. Proteins placed by automatic annotation (unreviewed entries).

Sub-pathway: D-glycero-alpha-D-manno-heptose 7-phosphate and D-glycero-beta-D-manno-heptose 7-phosphate from sedoheptulose 7-phosphate
Step 1 of 1: D-sedoheptulose-7-phosphate isomerase (EC 5.3.1.28). Genes: gmhA (VP06_07250, A0A0J6SW11)
  2 D-sedoheptulose 7-phosphate = D-glycero-alpha-D-manno-heptose 7-phosphate + D-glycero-beta-D-manno-heptose 7-phosphate [RHEA:27489]
